EMBL GEMs Alkalibacterium gilvum DSM 25751, a genome-scale metabolic model of Alkalibacterium gilvum DSM 25751: subsystems with one or two reactions
The model file names no subsystems; reactions are grouped by the subsystem or pathway that their identifiers have in BiGG, VMH, KEGG or MetaCyc, so a group may be only a fragment of its pathway.

Benzoate degradation
- CoA + 3-Oxoadipyl-CoA → Acetyl-CoA + Succinyl-CoA in the cytosol. 3-oxoadipyl-CoA thiolase (EC 2.3.1.174), encoded by WP_091632115.1.

Lipids
- Acetyl-CoA + Dodecanoyl CoA n C120CoA ⇌ 3-Oxotetradecanoyl-CoA + CoA in the cytosol. Acetyl CoA C acyltransferase  dodecanoyl CoA, no gene assigned.
- NAD+ + Dodecanoyl CoA n C120CoA ⇌ H+ + NADH + Trans Dodec 2 enoyl CoA in the cytosol. Acyl CoA dehydrogenase  dodecanoyl CoA, no gene assigned.

Pyruvate Met
- Acetyl phosphate + H2O → Acetate + H+ + Phosphate in the cytosol. Acylphosphatase (2) (EC 3.6.1.7), encoded by WP_091632289.1.

Nucleotide Metabolism
- AMP + Inorganic triphosphate ⇌ ADP + Diphosphate in the cytosol. Adenylate kinase (Inorganic triphosphate) (EC 2.7.4.3), encoded by WP_091635923.1.
- H+ + H2O + 5-Methylcytosine ⇌ Ammonium + Thymine in the cytosol. 5-Methylcytosine aminohydrolase (EC 3.5.4.1), encoded by WP_091634377.1.

Nucleotides
- DAMP + DATP ⇌ 2 DADP in the cytosol. Adenylate kinase (d form), encoded by WP_091635923.1.

Amino Acid Metabolism
- L-Alanine + H2O + NAD+ → H+ + NADH + Ammonium + Pyruvate in the cytosol. L-alanine dehydrogenase (EC 1.4.1.1), encoded by WP_091633164.1.
- Glyceraldehyde 3-phosphate + L-Glutamine + Alpha-D-Ribose 5-phosphate → L-Glutamate + H+ + 3 H2O + Phosphate + Pyridoxal 5'-phosphate in the cytosol. Pyridoxal-5-phosphate synthase, no gene assigned.

Glycerolipid metabolism
- D-Glyceraldehyde + H+ + NADPH → Glycerol + NADP+ in the cytosol. Alcohol dehydrogenase  glycerol  NADP (EC 1.1.1.72), encoded by WP_091633730.1.
- ATP + Dihydroxyacetone → ADP + Dihydroxyacetone phosphate + H+ in the cytosol. Dihydroxyacetone kinase (EC 2.7.1.29), encoded by WP_091634138.1 or WP_091634160.1 or WP_091634286.1.

ATP-driven transport
- ATP [cytosol] + H2O [cytosol] + L-Arginine [extracellular space] → ADP [cytosol] + L-Arginine [cytosol] + H+ [cytosol] + Phosphate [cytosol]. L-arginine transport via ABC system (EC 3.6.3.21), no gene assigned.
- ATP [cytosol] + H2O [cytosol] + Raffinose [extracellular space] → ADP [cytosol] + H+ [cytosol] + Phosphate [cytosol] + Raffinose [cytosol]. Raffinose transport via ABC system (import), no gene assigned.

Alanine, aspartate and glutamate metabolism
- L-Aspartate + H+ → L-Alanine + CO2 in the cytosol. Aspartate 4-decarboxylase (EC 4.1.1.12), encoded by WP_091633641.1.
- Pyruvate + L-Serine ⇌ L-Alanine + Hydroxypyruvate in the cytosol. Serine-pyruvate aminotransferase (EC 2.6.1.51), no gene assigned.

Aromatic Compound degradation
- ATP + CoA + 4 H+ + Benzoate → AMP + Diphosphate + Benzoyl-CoA in the cytosol. Benzoate CoA ligase (EC 6.2.1.25), no gene assigned.
- CoA + 4 H+ + O-Succinylbenzoyl-CoA ⇌ Succinyl-CoA + Benzoyl-CoA in the cytosol. Benzoylsuccinyl-CoA thiolase, no gene assigned.

Alternate Carbon and Nitrogen source, Amines and Polyamines Metabolism
- Betaine aldehyde + H2O + NADP+ → Glycine betaine + 2 H+ + NADPH in the cytosol. Betaine-aldehyde dehydrogenase (EC 1.2.1.8), no gene assigned.
- H2O + Choline sulfate → Choline + H+ + Sulfate in the cytosol. CHOLINE-SULFATASE-RXN (EC 3.1.6.6), encoded by WP_091632777.1.

Cellulose Metabolism
- Phosphate + Cellobiose ⇌ D-Glucose 1-phosphate + D-Glucose in the cytosol. Cellobiose phosphorylase (EC 2.4.1.20), encoded by WP_091632409.1.

Other Amino Acid Metabolism
- Choline + NAD+ → Betaine aldehyde + H+ + NADH in the cytosol. Choline dehydrogenase (EC 1.1.1.1), encoded by WP_091632896.1.
- D-Alanine + H2O + O2 → Hydrogen peroxide + Ammonium + Pyruvate in the cytosol. D amino acid oxidase (EC 1.4.3.3), encoded by WP_091633129.1.

Other function
- Choline + FAD → Betaine aldehyde + FADH2 in the cytosol. Choline dehydrogenase  FAD dependent (EC 1.1.99.1), encoded by WP_091632896.1.

Secondary transporters
- H+ [extracellular space] + Chorismate [extracellular space] ⇌ Chorismate [cytosol] + H+ [cytosol]. Chorismate transport inout via proton symport, no gene assigned.

Membrane bioenergetics
- 4 H+ [cytosol] + 0.5 O2 [cytosol] + Menaquinol 7 [cytosol] → H2O [cytosol] + 4 H+ [extracellular space] + Menaquinone 7 [cytosol]. Menauinol oxidase  72 protons, no gene assigned.
- H+ + NADH + Menaquinone 7 → NAD+ + Menaquinol 7 in the cytosol. NADH dehydrogenase  Menaquinone 7  no proton, encoded by WP_091636109.1.

Purine metabolism
- ATP + Deoxyadenosine → ADP + DAMP + H+ in the cytosol. Deoxyadenosine kinase (EC 2.7.1.76), encoded by WP_091632804.1.
- ATP + IDP → ADP + ITP in the cytosol. Nucleoside diphosphate kinase  ATPIDP (EC 2.7.4.6), encoded by WP_091633926.1.

Folate biosynthesis
- Dihydroneopterin → Glycolaldehyde + 2 Amino 4 hydroxy 6 hydroxymethyl 7 8 dihydropteridine in the cytosol. Dihydroneopterin aldolase, no gene assigned.
- 4-Aminobenzoate + 2 Amino 4 hydroxy 6 hydroxymethyl 7 8 dihydropteridine → Dihydropteroate + H2O in the cytosol. Dihydropteroate synthase, no gene assigned.

Phenylacetyl-CoA pathway
- CoA + 2 H2O + 1,2-Dihydroxy-1,2-dihydrophenylacetyl-CoA → (3S)-3-Hydroxyadipyl-CoA + Acetyl-CoA + H+ + H2 in the cytosol. 1,2-Dihydroxy-1,2-dihydrophenylacetyl-CoA Hydratase/Isomerase/Ketothiolase complex, no gene assigned.

Tetrahydrobiopterin
- H+ + NADH + 6,7-Dihydrobiopterin → NAD+ + Tetrahydrobiopterin in the cytosol. 6,7-dihydropteridine reductase (EC 1.5.1.34), encoded by WP_091634112.1.

Polyprenyl Metabolism
- Farnesyl diphosphate + 7 Isopentenyl diphosphate → 7 Diphosphate + All trans Decaprenyl diphosphate in the cytosol. Decaprenyl synthase (EC 2.5.1.91), no gene assigned.
- Isopentenyl diphosphate + All trans Decaprenyl diphosphate → Diphosphate + Undecaprenyl diphosphate in the cytosol. Undecaprenyl-diphosphate synthase, encoded by WP_091632088.1.

Fatty acid activation
- ATP + CoA + Hexadecanoate (n-C16:0) → AMP + Palmitoyl-CoA (n-C16:0CoA) + Diphosphate in the cytosol. Fatty acid  CoA ligase  hexadecanoate (EC 6.2.1.3), no gene assigned.

Fatty acid synthesis
- 3 H+ + Malonyl-[acyl-carrier protein] + 2 NADPH + Octadecanoyl-ACP (n-C18:0ACP) → Acyl carrier protein + CO2 + H2O + 2 NADP+ + Eicosanoyl-ACP (n-C20:0) in the cytosol. Fatty acid biosynthesis (n-C20:0), no gene assigned.

Fructose and mannose metabolism
- D-Fructose 1-phosphate ⇌ Dihydroxyacetone phosphate + D-Glyceraldehyde in the cytosol. D Fructose 1 phosphate D glyceraldehyde 3 phosphate lyase (EC 4.1.2.13), encoded by WP_091633217.1.
- GTP + H+ + D-Mannose 1-phosphate → GDP-D-mannose + Diphosphate in the cytosol. Mannose 1 phosphate guanylyltransferase (EC 2.7.7.13), no gene assigned.

Energy Metabolism
- 2 Fe3+ [extracellular space] + Ubiquinol [cytosol] → 2 Fe2+ [extracellular space] + 2 H+ [extracellular space] + Ubiquinone [cytosol]. Quinon:iron(III) oxidoreductase, no gene assigned.
- FADH2 + 2 NAD+ + Ferredoxin (reduced form 4:2) ⇌ FAD + 2 NADH + Ferredoxin (oxidized form 4:2) in the cytosol. NAD:FAD oxidoreductase, no gene assigned.

Glycine, serine and threonine metabolism
- Glycine + H+ + Lipoylprotein → CO2 + S Aminomethyldihydrolipoylprotein in the cytosol. Glycine-cleavage complex (EC 1.4.4.2), encoded by WP_091632333.1 and WP_091632336.1.

One carbon pool by folate
- 5,6,7,8-Tetrahydrofolate + S Aminomethyldihydrolipoylprotein → 5,10-Methylenetetrahydrofolate + Ammonium + Dihydrolipolprotein in the cytosol. Glycine cleavage complex (EC 2.1.2.10), encoded by WP_091632545.1 or (WP_091632331.1 and WP_091632545.1).

Glutamate metabolism
- ATP + L-Glutamate + Ammonium → ADP + L-Glutamine + H+ + Phosphate in the cytosol. Glutamine synthetase (EC 6.3.1.2), encoded by WP_091631729.1.
- L-Glutamate + H2O + NAD+ → 2-Oxoglutarate + H+ + NADH + Ammonium in the cytosol. Glutamate dehydrogenase  NAD (EC 1.4.1.4), encoded by WP_091632810.1.

Glyoxylate Metabolism
- ATP + (R)-Glycerate → 3-Phospho-D-glycerate + ADP + H+ in the cytosol. Glycerate kinase (EC 2.7.1.31), encoded by WP_091634195.1.

Glyoxylate and dicarboxylate metabolism
- Glycolate + O2 → Glyoxylate + Hydrogen peroxide in the cytosol. Glycolate oxidase (EC 1.1.3.15), encoded by WP_091634452.1.
- Glycine + H2O + O2 → Glyoxylate + Hydrogen peroxide + Ammonium in the cytosol. Glycine oxidase (EC 1.4.3.19, 1.4.3.3), encoded by WP_091633129.1.

Glutathione metabolism
- 2 Reduced glutathione + Hydrogen peroxide → Oxidized glutathione + 2 H2O in the cytosol. Glutathione peridoxase (EC 1.11.1.9), encoded by WP_091635325.1.

Tyrosine metabolism
- 2-Hydroxyhepta-2-4-dienedioate ⇌ 2-Oxohept-3-ene-1,7-dioate in the cytosol. 2-hydroxyhepta-2,4-diene-1,7-dioate isomerase, encoded by WP_091636779.1.

Central Metabolism
- Butanoyl-CoA ⇌ Isobutyryl-CoA in the cytosol. Isobutyryl-CoA mutase (EC 5.4.99.13), no gene assigned.
- 2-Oxoglutarate + CoA + Ferredoxin (oxidized form 4:2) → CO2 + H+ + Succinyl-CoA + Ferredoxin (reduced form 4:2) in the cytosol. 2-ketoglutarate ferredoxin oxidoreductase, no gene assigned.

Tyrosine, Tryptophan, and Phenylalanine Metabolism
- 2-Oxoglutarate + L-Phenylalanine ⇌ L-Glutamate + Phenylpyruvate in the cytosol. Phenylalanine transaminase (EC 2.6.1.9), no gene assigned.
- CoA + Phenylpyruvate + Ferredoxin (oxidized form 4:2) ⇌ CO2 + H+ + Phenylacetyl-CoA + Ferredoxin (reduced form 4:2) in the cytosol. Indolepyruvate ferredoxin oxidoreductase (phenylpyvurate), no gene assigned.

Channel-type facilitator
- Potassium [cytosol] + H+ [extracellular space] → H+ [cytosol] + Potassium [extracellular space]. Potassium transport out via proton antiport, encoded by WP_091633929.1 or WP_091633932.1 or WP_091633942.1.

Inositol phosphate metabolism
- D-Glucose 6-phosphate → 1D-myo-Inositol 1-phosphate in the cytosol. Myo Inositol 1 phosphate synthase (EC 5.5.1.4), no gene assigned.

Nicotinate and nicotinamide metabolism
- H+ + Nicotinate + 5-Phospho-alpha-D-ribose 1-diphosphate → Nicotinate D-ribonucleotide + Diphosphate in the cytosol. NAPRTase (EC 2.4.2.11), encoded by WP_091634097.1.

Biomass and maintenance functions
- ATP + H2O → ADP + H+ + Phosphate in the cytosol. Nucleoside-triphosphatase (ATP) (EC 3.6.4.9), encoded by WP_091631623.1 or WP_091631870.1 or WP_091633674.1.
- ATP + H2O → ADP + H+ + Phosphate in the cytosol. ATP maintenance requirement (EC 3.6.1.15, 3.6.1.3, 3.6.1.5), spontaneous (no gene).

Citric Acid Cycle
- 2-Oxoglutarate + H+ → CO2 + Succinic semialdehyde in the cytosol. 2 oxoglutarate decarboxylase (EC 4.1.1.71), no gene assigned.
- ATP + CoA + Succinate ⇌ ADP + Phosphate + Succinyl-CoA in the cytosol. Succinyl-CoA synthetase (ADP-forming) (EC 6.2.1.5), no gene assigned.

TCA cycle
- ATP + Bicarbonate + Pyruvate → ADP + H+ + Oxaloacetate + Phosphate in the cytosol. Pyruvate carboxylase (EC 6.4.1.1), encoded by WP_091633619.1.
- NAD+ + Dihydrolipoamide → H+ + NADH + Lipoamide in the cytosol. Pyruvate dehydrogenase (dihydrolipoamide dehydrogenase) reversible (EC 1.8.1.4), encoded by WP_005237714.1 or WP_091634977.1.

Gluconeogenesis
- H+ + Pyruvate + Lipoamide → CO2 + S-Acetyldihydrolipoamide in the cytosol. Pyruvate dehydrogenase (lipoamide) (EC 1.2.4.1), encoded by WP_005237714.1.
- CoA + S-Acetyldihydrolipoamide ⇌ Acetyl-CoA + Dihydrolipoamide in the cytosol. Pyruvate dehydrogenase (dihydrolipoamide) reversible (EC 2.3.1.12), no gene assigned.

Phenylalanine metabolism
- H2 + O2 + Phenylacetyl-CoA → 1,2-Dihydroxy-1,2-dihydrophenylacetyl-CoA in the cytosol. Phenylacetyl-CoA oxygenase/reductase, no gene assigned.

Homogentisate Pathway
- O2 + L-Phenylalanine + Tetrahydrobiopterin → H2O + L-Tyrosine + 6,7-Dihydrobiopterin in the cytosol. L-Phenylalanine,tetrahydrobiopterin:oxygen oxidoreductase (4-hydroxylating) Phenylalanine, tyrosine and tryptophan biosynthesis EC:1.14.16.1, no gene assigned.

NAD Metabolism
- Phosphate + N Ribosylnicotinamide C11H15N2O5 ⇌ H+ + Nicotinamide + Alpha-D-Ribose 1-phosphate in the cytosol. Purine nucleoside phosphorylase (EC 2.4.2.1), encoded by WP_091631691.1 or WP_091631988.1.

Anaplerotic Reactions
- H2O + Diphosphate → H+ + 2 Phosphate in the cytosol. Inorganic diphosphatase (EC 3.6.1.1), encoded by WP_091632039.1 or WP_091635702.1.
- H2O + Inorganic triphosphate → H+ + Phosphate + Diphosphate in the cytosol. Inorganic triphosphatase (EC 3.6.1.25), encoded by WP_091635702.1.

Respiration
- ATP + Diphosphate → ADP + Inorganic triphosphate in the cytosol. Polyphosphate kinase, encoded by WP_091635704.1.

Histidine metabolism
- ATP + Alpha-D-Ribose 5-phosphate ⇌ AMP + H+ + 5-Phospho-alpha-D-ribose 1-diphosphate in the cytosol. Phosphoribosylpyrophosphate synthetase (EC 2.7.6.1), encoded by WP_091632852.1 or WP_091633630.1.

Starch metabolism
- 399 H2O + Pullulan (n=1200 repeat units, alpha-1,4 and alph-1,6 bounds) → 400 Maltotriose in the extracellular space. Pullulane hydrolysis by alpha-1,6 pullulanase and ?, encoded by WP_091635710.1.

Pyridoxine Metabolism
- 2 Hydrogen peroxide + Pyridoxamine → 2 H2O + Ammonium + 0.5 O2 + Pyridoxal in the cytosol. Pyridoxal oxidase (EC 1.4.3.5), no gene assigned.

Raffinose Metabolism
- H2O + Raffinose → D-Fructose + Melibiose in the cytosol. Raffinose hydrolyzing enzyme (EC 3.2.1.26), encoded by WP_091636338.1.

Pentose and glucuronate interconversions
- H+ [extracellular space] + Ribitol [extracellular space] → H+ [cytosol] + Ribitol [cytosol]. Ribitol transport in via proton symporter, no gene assigned.
- NAD+ + Ribitol ⇌ H+ + NADH + D-Ribulose in the cytosol. Ribitol dehydrogenase (EC 1.1.1.56), encoded by WP_091632714.1.

SUC transport
- ATP [cytosol] + H2O [cytosol] + Sucrose [extracellular space] → ADP [cytosol] + H+ [cytosol] + Phosphate [cytosol] + Sucrose [cytosol]. Sucrose transport in via ABC transport, no gene assigned.

Sulfur metabolism
- 3 Menaquinol 8 [cytosol] + 2 H+ [periplasm] + Sulfite [periplasm] → 3 Menaquinone 8 [cytosol] + 3 H2O [periplasm] + Hydrogen sulfide [periplasm]. Sulfite reductase (menaquinol) periplasmic, no gene assigned.
- 2 Reduced glutathione + Thiosulfate ⇌ Oxidized glutathione + Hydrogen sulfide + Sulfite in the cytosol. Thiosulfate Reductase (EC 2.8.1.3), no gene assigned.

Lipopolysaccharide biosynthesis
- DTDP-L-rhamnose + NADP+ ⇌ DTDP-4-dehydro-6-deoxy-L-mannose + H+ + NADPH in the cytosol. DTDP-4-dehydrorhamnose reductase (EC 1.1.1.133), encoded by WP_091634661.1.

Glycine, serine, alanine, and threonine metabolism
- L-Allo-threonine → Acetaldehyde + Glycine in the cytosol. L-allo-Threonine Aldolase (EC 4.1.2.5), encoded by WP_091634449.1.
- L-Threonine → Acetaldehyde + Glycine in the cytosol. Threonine aldolase (EC 4.1.2.5), encoded by WP_091634449.1.

Nucleotide interconversion
- DUMP + Reduced FMN + 5,10-Methylenetetrahydrofolate → DTMP + FMN + 5,6,7,8-Tetrahydrofolate in the cytosol. TMDSf (EC 2.1.1.45), no gene assigned.

Thiamine metabolism
- H2O + Thiamin → 4-Amino-5-hydroxymethyl-2-methylpyrimidine + 4-Methyl-5-(2-hydroxyethyl)-thiazole + H+ in the cytosol. Thiaminase (EC 3.5.99.2), no gene assigned.

Tryptophan metabolism
- 2-Oxoglutarate + L-Tryptophan ⇌ L-Glutamate + Indolepyruvate in the cytosol. Tryptophan transaminase (EC 2.6.1.27), encoded by WP_091634239.1.

Aminosugar metabolism
- H2O + UDP-N-acetyl-D-glucosamine → N-Acetyl-D-mannosamine + H+ + UDP in the cytosol. UDP-N-acetyl-D-glucosamine 2-epimerase (Hydrolysis) (EC 5.1.3.7), encoded by WP_091634622.1 or WP_091634652.1.